Translation factors in Luteolibacter luteus G-1-1-1

Genome GCF_012913485.1 (Verrucomicrobiota); 11 of 21 orthologous groups present.

- TufA, Translation elongation factor EF-Tu, a GTPase (COG0050): HHL09_RS17605 (WP_169455947.1, 393 aa)
- Pth, Peptidyl-tRNA hydrolase (COG0193; EC 3.1.1.29): HHL09_RS14750 (WP_205760849.1, 195 aa)
  an N-acyl-L-alpha-aminoacyl-tRNA + H2O = an N-acyl-L-amino acid + a tRNA + H(+)
- PrfA, Protein chain release factor RF1 (COG0216): HHL09_RS02830 (WP_169452978.1, 358 aa)
- Efp, Translation elongation factor P (EF-P)/translation initiation factor 5A (eIF-5A) (COG0231): HHL09_RS24350 (WP_169457264.1, 187 aa)
- Tsf, Translation elongation factor EF-Ts (COG0264): HHL09_RS06550 (WP_169453768.1, 288 aa)
- InfC, Translation initiation factor IF-3 (COG0290): HHL09_RS20855 (WP_169456588.1, 223 aa)
- InfA, Translation initiation factor IF-1 (COG0361): HHL09_RS01985 (WP_169452822.1, 77 aa)
- FusA, Translation elongation factor EF-G, a GTPase (COG0480): HHL09_RS09735 (WP_169454411.1, 715 aa), HHL09_RS20690 (WP_169456558.1, 696 aa)
- InfB, Translation initiation factor IF-2, a GTPase (COG0532): HHL09_RS08025 (WP_169454047.1, 721 aa)
- PrfB, Protein chain release factor PrfB (COG1186): HHL09_RS02215 (WP_169452865.1, 134 aa), HHL09_RS13115 (WP_205761044.1, 379 aa)
- PrfC, Peptide chain release factor RF-3 (COG4108): HHL09_RS13095 (WP_240963785.1, 528 aa)
Not found in this genome: SUI1 (COG0023), SUI2 (COG1093), GCD2 (COG1184), eRF1 (COG1503), GCD7 (COG1601), TIF6 (COG1976), EFB1 (COG2092), SelB (COG3276), TEF1 (COG5256), GCD11 (COG5257)
